A KEGG organism pathway
Organism: Methanolacinia petrolearia (Prokaryotes > Archaea > Methanobacteriota > Methanolacinia)
The steps and any description are KEGG's general ones. This genome's genes are matched to them by orthology.

[Reactions]
Propanoyl-CoA <=> Propionyladenylate. Propionyladenylate + CoA <=> AMP + Propanoyl-CoA (R00926, EC 6.2.1.1). Catalysed by acetyl-CoA synthetase: Mpet_1079, Mpet_1080, Mpet_2627.
Propionyladenylate <=> Propanoate. ATP + Propanoate <=> Diphosphate + Propionyladenylate (R01354, EC 6.2.1.1). Catalysed by acetyl-CoA synthetase: Mpet_1079, Mpet_1080, Mpet_2627.
Propanoyl-CoA => 2-Oxobutanoate. 2 Oxidized ferredoxin + 2-Oxobutanoate + CoA <=> 2 Reduced ferredoxin + Propanoyl-CoA + CO2 + 2 H+ (R01199, EC 1.2.7.1). Catalysed by pyruvate ferredoxin oxidoreductase alpha subunit: Mpet_0569, Mpet_2665; pyruvate ferredoxin oxidoreductase beta subunit: Mpet_0568, Mpet_2666; pyruvate ferredoxin oxidoreductase delta subunit: Mpet_0571, Mpet_2664; pyruvate ferredoxin oxidoreductase gamma subunit: Mpet_0570, Mpet_2663.
Enzyme N6-(dihydrolipoyl)lysine => Enzyme N6-(lipoyl)lysine. Enzyme N6-(dihydrolipoyl)lysine + NAD+ <=> Enzyme N6-(lipoyl)lysine + NADH + H+ (R07618, EC 1.8.1.4). Catalysed by dihydrolipoyl dehydrogenase: Mpet_2599.
Succinate <=> Succinyl-CoA. ATP + Succinate + CoA <=> ADP + Orthophosphate + Succinyl-CoA (R00405, EC 6.2.1.5). Catalysed by succinyl-CoA synthetase alpha subunit: Mpet_2269; succinyl-CoA synthetase beta subunit: Mpet_2270.

[Compounds on the reference map, across all species]
Acetyl-CoA; Succinate; Thiamin diphosphate; Malonyl-CoA; Succinyl-CoA; beta-Alanine; Propanoyl-CoA; 2-Oxobutanoate; Glycerone phosphate; Propanoate; (S)-Lactate; 3-Oxopropanoate; (S)-Lactaldehyde; Propanal; Acrylic acid; Methylglyoxal; Propane-1,2-diol; (S)-Methylmalonyl-CoA; Propynoate; Lactoyl-CoA; Propenoyl-CoA; 3-Hydroxypropanoate; (R)-Methylmalonyl-CoA; Methylmalonate; 2-Methylcitrate; beta-Alanyl-CoA; Propanoyl phosphate; (Z)-But-2-ene-1,2,3-tricarboxylate; (2S,3R)-3-Hydroxybutane-1,2,3-tricarboxylate; Hydroxyacetone; 3-Hydroxypropionyl-CoA; Propane-1-ol; Propionyladenylate; 2-Hydroxybutanoic acid; 3-Oxopropionyl-CoA; (S)-Methylmalonate semialdehyde; Enzyme N6-(lipoyl)lysine; Enzyme N6-(dihydrolipoyl)lysine; 2-(alpha-Hydroxypropyl)thiamine diphosphate; Enzyme N6-(S-propyldihydrolipoyl)lysine; 2-Methyl-trans-aconitate

Name of this pathway: Propanoate metabolism - Methanolacinia petrolearia
KEGG pathway mpi00640
Class: Metabolism > Carbohydrate metabolism

[Related pathways]
Glycolysis / Gluconeogenesis; Citrate cycle (TCA cycle); Glycine, serine and threonine metabolism; Cysteine and methionine metabolism; Valine, leucine and isoleucine degradation; beta-Alanine metabolism; Pyruvate metabolism; C5-Branched dibasic acid metabolism; Pantothenate and CoA biosynthesis
